A KEGG organism pathway
Organism: Shewanella seohaensis (Prokaryotes > Bacteria > other Gammaproteobacteria > Shewanella)
Projected from a reference pathway through KEGG orthologs, so not all of it need apply to this organism.

Reaction sequence 1
1. 3-Phospho-D-glycerate <=> 3-Phosphonooxypyruvate. 3-Phospho-D-glycerate + NAD+ <=> 3-Phosphonooxypyruvate + NADH + H+ (R01513, EC 1.1.1.95). Catalysed by D-3-phosphoglycerate dehydrogenase / 2-oxoglutarate reductase: serA (N7V09_06165).
2. 3-Phosphonooxypyruvate <=> O-Phospho-L-serine. O-Phospho-L-serine + 2-Oxoglutarate <=> 3-Phosphonooxypyruvate + L-Glutamate (R04173, EC 2.6.1.52). Catalysed by phosphoserine aminotransferase: serC (N7V09_13440).
3. O-Phospho-L-serine => L-Serine. O-Phospho-L-serine + H2O <=> L-Serine + Orthophosphate (R00582, EC 3.1.3.3). Catalysed by phosphoserine phosphatase: serB (N7V09_18070).

Reaction sequence 2
1. Glycine + Lipoylprotein <=> [Protein]-S8-aminomethyldihydrolipoyllysine + CO2 (R03425, EC 1.4.4.2). Catalysed by glycine cleavage system P protein (glycine dehydrogenase): gcvP (N7V09_05705).
2. [Protein]-S8-aminomethyldihydrolipoyllysine + Tetrahydrofolate <=> Dihydrolipoylprotein + 5,10-Methylenetetrahydrofolate + Ammonia (R04125, EC 2.1.2.10). Catalysed by glycine cleavage system T protein (aminomethyltransferase): gcvT (N7V09_05695).
3. Dihydrolipoylprotein => Lipoylprotein. Dihydrolipoylprotein + NAD+ <=> Lipoylprotein + NADH + H+ (R03815, EC 1.8.1.4). Catalysed by dihydrolipoyl dehydrogenase: lpdA (N7V09_00195).
4. From the substrate of step 2: Glycine + Tetrahydrofolate => Ammonia + 5,10-Methylenetetrahydrofolate. Glycine + Tetrahydrofolate + NAD+ <=> 5,10-Methylenetetrahydrofolate + Ammonia + CO2 + NADH + H+ (R01221, EC 1.4.1.27). Catalysed by glycine cleavage system P protein (glycine dehydrogenase): gcvP; dihydrolipoyl dehydrogenase: lpdA; glycine cleavage system T protein (aminomethyltransferase): gcvT; glycine cleavage system H protein: gcvH (N7V09_05700).

Reaction sequence 3 (genes listed for only part of it)
1. L-Aspartate => 4-Phospho-L-aspartate. ATP + L-Aspartate <=> ADP + 4-Phospho-L-aspartate (R00480, EC 2.7.2.4). Catalysed by aspartate kinase: N7V09_17605, lysC (N7V09_20180); bifunctional aspartokinase / homoserine dehydrogenase 1: thrA (N7V09_17515); bifunctional aspartokinase / homoserine dehydrogenase 2: N7V09_05125.
2. 4-Phospho-L-aspartate => L-Aspartate 4-semialdehyde. L-Aspartate 4-semialdehyde + Orthophosphate + NADP+ <=> 4-Phospho-L-aspartate + NADPH + H+ (R02291, EC 1.2.1.11). Catalysed by aspartate-semialdehyde dehydrogenase: N7V09_15960.
3. L-Aspartate 4-semialdehyde <=> L-Homoserine. L-Homoserine + NAD+ <=> L-Aspartate 4-semialdehyde + NADH + H+ (R01773, EC 1.1.1.3). Catalysed by bifunctional aspartokinase / homoserine dehydrogenase 1: thrA; bifunctional aspartokinase / homoserine dehydrogenase 2: N7V09_05125. Alternatively: L-Homoserine + NADP+ <=> L-Aspartate 4-semialdehyde + NADPH + H+ (R01775, EC 1.1.1.3). Catalysed by bifunctional aspartokinase / homoserine dehydrogenase 1: thrA; bifunctional aspartokinase / homoserine dehydrogenase 2: N7V09_05125.
4. L-Homoserine => O-Phospho-L-homoserine. Reaction R01771. No gene is listed for this step.
5. O-Phospho-L-homoserine => L-Threonine. O-Phospho-L-homoserine + H2O <=> L-Threonine + Orthophosphate (R01466, EC 4.2.3.1). Catalysed by threonine synthase: thrC (N7V09_17505).

Further reactions
Glycine <=> L-Serine. 5,10-Methylenetetrahydrofolate + Glycine + H2O <=> Tetrahydrofolate + L-Serine (R00945, EC 2.1.2.1). Catalysed by glycine hydroxymethyltransferase: N7V09_17780.
L-Serine => Pyruvate. L-Serine <=> Pyruvate + Ammonia (R00220, EC 4.3.1.17, 4.3.1.19). Catalysed by L-serine dehydratase: N7V09_11735; threonine dehydratase: ilvA (N7V09_00585).
L-Threonine <=> Glycine. L-Threonine <=> Glycine + Acetaldehyde (R00751, EC 4.1.2.48). Catalysed by threonine aldolase: ltaE (N7V09_17150).
Glycine <=> L-2-Amino-3-oxobutanoic acid. Acetyl-CoA + Glycine <=> CoA + L-2-Amino-3-oxobutanoic acid (R00371, EC 2.3.1.29). Catalysed by glycine C-acetyltransferase: N7V09_02775.
Glycine <=> Glyoxylate. Glycine + 2-Oxoglutarate <=> Glyoxylate + L-Glutamate (R00372, EC 2.6.1.44). Catalysed by alanine-glyoxylate transaminase / serine-glyoxylate transaminase / serine-pyruvate transaminase: N7V09_00580.
Glycine <=> L-Allothreonine. L-Allothreonine <=> Glycine + Acetaldehyde (R06171, EC 4.1.2.48). Catalysed by threonine aldolase: ltaE.
L-Threonine => 2-Oxobutanoate. L-Threonine <=> 2-Oxobutanoate + Ammonia (R00996, EC 4.3.1.19). Catalysed by threonine dehydratase: ilvA.
L-Threonine => L-2-Amino-3-oxobutanoic acid. L-Threonine + NAD+ <=> L-2-Amino-3-oxobutanoic acid + NADH + H+ (R01465, EC 1.1.1.103). Catalysed by threonine 3-dehydrogenase: tdh (N7V09_02770).
L-Serine <=> Hydroxypyruvate. L-Serine + Pyruvate <=> Hydroxypyruvate + L-Alanine (R00585, EC 2.6.1.51). Catalysed by alanine-glyoxylate transaminase / serine-glyoxylate transaminase / serine-pyruvate transaminase: N7V09_00580.
L-Serine <=> Glycine. L-Serine + Glyoxylate <=> Hydroxypyruvate + Glycine (R00588, EC 2.6.1.45). Catalysed by alanine-glyoxylate transaminase / serine-glyoxylate transaminase / serine-pyruvate transaminase: N7V09_00580.
L-Serine => Phosphatidylserine. CDP-diacylglycerol + L-Serine <=> CMP + Phosphatidylserine (R01800, EC 2.7.8.8). Catalysed by CDP-diacylglycerol---serine O-phosphatidyltransferase: pssA (N7V09_13365); CDP-diacylglycerol---serine O-phosphatidyltransferase: pssA (N7V09_07420).
L-Serine => L-Tryptophan. L-Serine + Indoleglycerol phosphate <=> L-Tryptophan + D-Glyceraldehyde 3-phosphate + H2O (R02722, EC 4.2.1.20). Catalysed by tryptophan synthase beta chain: trpB (N7V09_15775).
D-Glycerate => 2-Phospho-D-glycerate. D-Glycerate + ATP <=> 2-Phospho-D-glycerate + ADP (R08572, EC 2.7.1.165). Catalysed by glycerate 2-kinase: N7V09_09865.
2-Phospho-D-glycerate <=> 3-Phospho-D-glycerate (R01518, EC 5.4.2.12). Catalysed by 2,3-bisphosphoglycerate-independent phosphoglycerate mutase: gpmM (N7V09_02305).

Name of this pathway: Glycine, serine and threonine metabolism - Shewanella seohaensis
KEGG pathway sseh00260
Class: Metabolism > Amino acid metabolism

Modules complete in this genome
Serine biosynthesis, glycerate-3P => serine (M00020)
Glycine cleavage system (M00621)
